Integrated stress response (ISR) signaling pathway - Parabacteroides johnsonii
KEGG pathway pjo04156
Organism: Parabacteroides johnsonii (Prokaryotes > Bacteria > Bacteroidota > Parabacteroides)
Derived from the reference map by orthology, which does not show that the pathway is active here.
Class: Cellular Processes > Cell growth and death

Genes
* htpG (LK449_07615): molecular chaperone HtpG [K04079]
* LK449_10620: tRNA-Met [K14230]
* LK449_10635: tRNA-Met [K14230]
* LK449_17890: tRNA-Ile [K14230]
* LK449_18885: tRNA-Met [K14230]
* dnaK (LK449_02950): molecular chaperone DnaK [K04043]
* groL (LK449_12775): chaperonin GroEL [K04077; EC 5.6.1.7]
